Organism: Sphingorhabdus pulchriflava. Proteins placed by automatic annotation (unreviewed entries).

Sub-pathway: adenosylcobalamin from cob(II)yrinate a,c-diamide
Step 2 of 7: corrinoid adenosyltransferase (EC 2.5.1.17). Genes: DXH95_00755 (A0A371BES6)
  2 cob(II)alamin + reduced [electron-transfer flavoprotein] + 2 ATP = 2 adenosylcob(III)alamin + 2 triphosphate + oxidized [electron-transfer flavoprotein] + 3 H(+) [RHEA:28671]
  2 cob(II)yrinate a,c diamide + reduced [electron-transfer flavoprotein] + 2 ATP = 2 adenosylcob(III)yrinate a,c-diamide + 2 triphosphate + oxidized [electron-transfer flavoprotein] + 3 H(+) [RHEA:11528]

Pathway: adenosylcobalamin biosynthesis (cofactor biosynthesis) in Sphingorhabdus pulchriflava.
